Thiamine biosynthesis

Organism: Setaria italica
Source: Plant Reactome R-SIT-1119629; GO: thiamine biosynthetic process (GO:0009228)

Inferred computationally, by protein orthology, from the curated rice pathway; names of forms and residue numbers follow that pathway's proteins.

Part of: Cofactor biosyntheses

Steps, following the curated links (steps without a link are placed after those that make their inputs):

Reaction 1: phosphomethylpyrimidine kinase
Inputs: hydroxymethylpyrimidine phosphate + ATP
Outputs: 4-amino-5-hydroxymethyl-2-methylpyrimidine-pyrophosphate + ADP
Location: cytosol
Catalysed by: LOC101753596, phosphomethylpyrimidine kinase activity (EC 2.7.4.7)
Where:
  hydroxymethylpyrimidine phosphate = 4-amino-2-methyl-5-phosphooxymethylpyrimidine
  4-amino-5-hydroxymethyl-2-methylpyrimidine-pyrophosphate = 4-amino-2-methyl-5-diphosphooxymethylpyrimidine
Leads to: step 2

Reaction 2: thiamine-phosphate diphosphorylase
Inputs: 4-methyl-5-(beta-hydroxyethyl)thiazole phosphate + 4-amino-5-hydroxymethyl-2-methylpyrimidine-pyrophosphate
Outputs: TMP + PPi
Location: cytosol
Catalysed by: LOC101753596, thiamine-phosphate diphosphorylase activity (EC 2.5.1.3)
Where:
  4-methyl-5-(beta-hydroxyethyl)thiazole phosphate = 4-methyl-5-(2-phosphonooxyethyl)thiazole
  TMP = thiamine(1+) monophosphate

Reaction 3: 1-deoxy-D-xylulose-5-phosphate synthase
Inputs: D-glyceraldehyde-3-phosphate + PYR
Outputs: 1-deoxy-D-xylulose 5-phosphate + CO2
Location: cytosol
Catalysed by: 1-deoxy-D-xylulose-5-phosphate synthase, 1-deoxy-D-xylulose-5-phosphate synthase activity (EC 2.2.1.7)
Where:
  D-glyceraldehyde-3-phosphate = glyceraldehyde 3-phosphate
  PYR = pyruvate
  1-deoxy-D-xylulose-5-phosphate synthase = any of LOC101752673, LOC101761672, LOC101755270
Leads on, in another pathway, to: 2-C-methyl-D-erythritol-4-phosphate+NADP+->1-deoxy-D-xylulose 5-phosphate+NADPH (in Methylerythritol phosphate pathway)

Genes (4): LOC101752673, LOC101753596, LOC101755270, LOC101761672